Organism: Cucumis melo

Inferred computationally, by protein orthology, from the curated rice pathway; names of forms and residue numbers follow that pathway's proteins.

Steps (the source gives no order; links and order are inferred where one step's product is used by another):

Step 1: Sedoheptulose-bisphosphatase
Inputs: H2O + D-sedoheptulose-1,7-bisphosphate
Outputs: Pi + D-sedoheptulose-7-phosphate
Location: plastid stroma
Catalysed by: MELO3C025149.2, sedoheptulose-bisphosphatase activity (EC 3.1.3.37)
Where:
  D-sedoheptulose-1,7-bisphosphate = sedoheptulose 1,7-bisphosphate(4-)
  D-sedoheptulose-7-phosphate = sedoheptulose 7-phosphate(2-)
Leads to: step 2

Step 2: Transketolase
Inputs: D-glyceraldehyde-3-phosphate + D-sedoheptulose-7-phosphate
Outputs: D-ribose-5-phosphate + D-xylulose-5-phosphate
Location: plastid stroma
Catalysed by: Homologues of transketolase (LOC_OS06G04270.1), transketolase activity (EC 2.2.1.1)
Where:
  D-glyceraldehyde-3-phosphate = glyceraldehyde 3-phosphate
  D-ribose-5-phosphate = aldehydo-D-ribose 5-phosphate
  Homologues of transketolase (LOC_OS06G04270.1) = any of MELO3C022495.2, LOC103483363
Leads to: step 12, step 3

Step 3: Ribose 5-phosphate epimerase
Inputs: D-ribose-5-phosphate
Outputs: D-ribulose-5-phosphate
Location: plastid stroma
Catalysed by: Ribose-5-phosphate isomerase, ribose-5-phosphate isomerase activity (EC 5.3.1.6)
Where:
  Ribose-5-phosphate isomerase = any of LOC103495934, Homologues of ribose-5-phosphate isomerase A (LOC_OS04G24140.1)
  Homologues of ribose-5-phosphate isomerase A (LOC_OS04G24140.1) = any of LOC103489339, LOC103504567
Leads to: step 4

Step 4: Phosphoribulokinase
Inputs: D-ribulose-5-phosphate + ATP
Outputs: D-ribulose-1,5-bisphosphate + ADP
Location: plastid stroma
Catalysed by: MELO3C026722.2, phosphoribulokinase activity (EC 2.7.1.19)
Where:
  D-ribulose-1,5-bisphosphate = D-ribose 1,5-bisphosphate
Leads to: step 5

Step 5: Ribulose-bisphosphate carboxylase
Inputs: D-ribulose-1,5-bisphosphate + CO2 + H2O
Outputs: 3PG + H+
Location: plastid stroma
Catalysed by: LOC103489286, ribulose-bisphosphate carboxylase activity (EC 4.1.1.39)
Where:
  3PG = 3-phosphonato-D-glycerate(3-)
Leads to: step 6

Step 6: 1,3-bisphospho-D-glycerate + ADP <=> 3-phosphoglycerate + ATP
Inputs: 3PG + ATP
Outputs: ADP + 1,3-Bisphospho-D-glycerate
Location: plastid stroma
Catalysed by: phosphoglycerate kinase, phosphoglycerate kinase activity (EC 2.7.2.3)
Where:
  1,3-Bisphospho-D-glycerate = 3-phosphonato-D-glyceroyl phosphate(4-)
  phosphoglycerate kinase = any of MELO3C019634.2, MELO3C012604.2
Follows, from another pathway: D-glyceraldehyde 3-phosphate + NAD+ + orthophosphate <=> 1,3-bisphospho-D-glycerate + NADH + H+ [cytosol]
Leads to: step 7

Step 7: Glyceraldehyde-3-phosphate dehydrogenase (NAD(P)) (phosphorylating)
Inputs: 1,3-Bisphospho-D-glycerate + NAD(P)H
Outputs: D-glyceraldehyde-3-phosphate + NAD(P)+ + Pi
Location: plastid stroma
Catalysed by: LOC103491694, glyceraldehyde-3-phosphate dehydrogenase (phosphorylating, [NAD(P)+] ) activity (EC 1.2.1.59)
Where:
  NAD(P)H = any of NADH, NADPH
  NAD(P)+ = any of NAD+, NADP+
Follows, from another pathway: 1,3-bisphospho-D-glycerate + ADP <=> 3-phosphoglycerate + ATP [cytosol]
Leads to: step 2, step 8, step 9, step 11

Step 8: D-glyceraldehyde 3-phosphate <=> dihydroxyacetone phosphate
Inputs: D-glyceraldehyde-3-phosphate
Outputs: DHAP
Location: plastid stroma
Catalysed by: Triosephosphate isomerase, triose-phosphate isomerase activity (EC 5.3.1.1)
Where:
  DHAP = glycerone phosphate(2-)
  Triosephosphate isomerase = any of LOC103497295, Homologues of Triosephosphate isomerase (LOC_Os01g62420)
  Homologues of Triosephosphate isomerase (LOC_Os01g62420) = any of MELO3C025916.2, MELO3C008879.2
Follows, from another pathway: Fructose 1,6-bisphosphate <=> dihydroxyacetone phosphate + glyceraldehyde 3-phosphate [cytosol]
Leads to: step 9

Step 9: Fructose 1,6-bisphosphate <=> dihydroxyacetone phosphate + glyceraldehyde 3-phosphate
Inputs: DHAP + D-glyceraldehyde-3-phosphate
Outputs: D-Fructose 1,6-bisphosphate
Location: plastid stroma
Catalysed by: fructose-bisphospate aldolase, fructose-bisphosphate aldolase activity (EC 4.1.2.13)
Where:
  D-Fructose 1,6-bisphosphate = beta-D-fructofuranose 1,6-bisphosphate(4-)
  fructose-bisphospate aldolase = any of LOC103494188, MELO3C005333.2, LOC103490175, LOC103486577
Follows, from another pathway: D-glyceraldehyde 3-phosphate + NAD+ + orthophosphate <=> 1,3-bisphospho-D-glycerate + NADH + H+ [cytosol]
Leads to: step 10

Step 10: Fructose-bisphosphatase
Inputs: D-Fructose 1,6-bisphosphate + H2O
Outputs: Fru(6)P + Pi
Location: plastid stroma
Catalysed by: fructose-1,6-bisphosphatase, fructose 1,6-bisphosphate 1-phosphatase activity (EC 3.1.3.11)
Where:
  Fru(6)P = D-fructofuranose 6-phosphate(2-)
  fructose-1,6-bisphosphatase = any of LOC103490917, MELO3C018610.2
Follows, from another pathway: Fructose 1,6-bisphosphate <=> dihydroxyacetone phosphate + glyceraldehyde 3-phosphate [cytosol]
Leads to: step 11

Step 11: Transketolase
Inputs: Fru(6)P + D-glyceraldehyde-3-phosphate
Outputs: D-xylulose-5-phosphate + D-erythrose-4-phosphate
Location: plastid stroma
Catalysed by: Homologues of transketolase (LOC_OS06G04270.1), transketolase activity (EC 2.2.1.1)
Leads to: step 12

Step 12: ribulose phosphate 3-epimerase
Inputs: D-xylulose-5-phosphate
Outputs: D-ribulose-5-phosphate
Location: plastid stroma
Catalysed by: ribulose-phosphate 3-epimerase, D-ribulose-phosphate 3-epimerase activity (EC 5.1.3.1)
Where:
  ribulose-phosphate 3-epimerase = any of MELO3C008202.2, MELO3C001998.2
Leads to: step 4

Genes (22): LOC103483363, LOC103486577, LOC103489286, LOC103489339, LOC103490175, LOC103490917, LOC103491694, LOC103494188, LOC103495934, LOC103497295, LOC103504567, MELO3C001998.2, MELO3C005333.2, MELO3C008202.2, MELO3C008879.2, MELO3C012604.2, MELO3C018610.2, MELO3C019634.2, MELO3C022495.2, MELO3C025149.2, MELO3C025916.2, MELO3C026722.2

Pathway: Calvin cycle
Plant Reactome R-CML-1119519; GO: reductive pentose-phosphate cycle (GO:0019253)

Part of: Carbohydrate metabolism